# Protein translocation > nucleus > nucleocytoplasmic transport > nuclear pore complex (NPC) > central subcomplex > nucleoporin (NUP98)

Organism: Triticum aestivum
Source: MapMan bin assignment (PLAZA 5.0)

Genes assigned to this bin (9):
LOC123069550, LOC123096703, LOC123060952, LOC123180216, LOC123107995, LOC123086289, LOC123078034, LOC123189135, LOC123091721

Identifier: 23.5.1.1.6.1
Parent bin: Protein translocation > nucleus > nucleocytoplasmic transport > nuclear pore complex (NPC) > central subcomplex
